L-tryptophan biosynthesis in Candidatus Nitrosocaldus cavascurensis

Class: Amino-acid biosynthesis. Proteins placed by automatic annotation (unreviewed entries).

Sub-pathway: L-tryptophan from chorismate
Step 1 of 5: anthranilate synthase (EC 4.1.3.27). Genes: trpE (NCAV_0765, A0A2K5AQK7)
  chorismate + L-glutamine = anthranilate + pyruvate + L-glutamate + H(+) [RHEA:21732]
Step 2 of 5: anthranilate phosphoribosyltransferase (EC 2.4.2.18). Genes: trpD (NCAV_0763, A0A2K5AQQ3)
  N-(5-phospho-beta-D-ribosyl)anthranilate + diphosphate = 5-phospho-alpha-D-ribose 1-diphosphate + anthranilate [RHEA:11768]
Step 4 of 5: indole-3-glycerol-phosphate synthase (EC 4.1.1.48). Genes: trpC (NCAV_0762, A0A2K5AQL9)
  1-(2-carboxyphenylamino)-1-deoxy-D-ribulose 5-phosphate + H(+) = (1S,2R)-1-C-(indol-3-yl)glycerol 3-phosphate + CO2 + H2O [RHEA:23476]
Step 5 of 5: tryptophan synthase (EC 4.2.1.20). Genes: trpB (NCAV_0761, A0A2K5AQK9), trpA (NCAV_0760, A0A2K5AQL2)
  (1S,2R)-1-C-(indol-3-yl)glycerol 3-phosphate + L-serine = D-glyceraldehyde 3-phosphate + L-tryptophan + H2O [RHEA:10532]
